FMN biosynthesis in Sphingomonas desiccabilis

Class: Cofactor biosynthesis. Proteins placed by automatic annotation (unreviewed entries).

Sub-pathway: FMN from riboflavin (ATP route)
Step 1 of 1: riboflavin kinase (EC 2.7.1.26); FAD synthase (EC 2.7.7.2). Genes: EO081_08990 (A0A4Q2IP44)
  riboflavin + ATP = FMN + ADP + H(+) [RHEA:14357]
  FMN + ATP + H(+) = FAD + diphosphate [RHEA:17237]
